Organism: Acetobacter tropicalis. Proteins placed by automatic annotation (unreviewed entries).

Sub-pathway: pyridoxine 5'-phosphate from D-erythrose 4-phosphate
Step 4 of 5: 4-hydroxythreonine-4-phosphate dehydrogenase (EC 1.1.1.262). Genes: pdxA (AtDm6_1897, A0A095B221)
  4-(phosphooxy)-L-threonine + NAD(+) = 3-amino-2-oxopropyl phosphate + CO2 + NADH [RHEA:32275]
Step 5 of 5: pyridoxine 5'-phosphate synthase (EC 2.6.99.2). Genes: pdxJ (AtDm6_1898, A0A094YQX7)
  3-amino-2-oxopropyl phosphate + 1-deoxy-D-xylulose 5-phosphate = pyridoxine 5'-phosphate + phosphate + 2 H2O + H(+) [RHEA:15265]

Pathway: pyridoxine 5'-phosphate biosynthesis (cofactor biosynthesis) in Acetobacter tropicalis.
